A KEGG organism pathway
Organism: Trichosurus vulpecula (common brushtail) (Eukaryotes > Animals > Mammals > other Metatheria)
The steps and any description are KEGG's general ones. This genome's genes are matched to them by orthology.

[Interactions and regulation (reference wiring, genes placed by orthology)]
- CGA/118839746 [LHB] activates LHCGR.
- LHCGR activates GNAS.
- GNAS activates ADCY1 group (ADCY1, ADCY3, ADCY4, ADCY5, ADCY6, ADCY7, ADCY8, ADCY9, 118838251 [ADCY2]) and PLA2G4E group (PLA2G4E, PLA2G4F, PLA2G4D, PLA2G4A, 118829823 [PLA2G4], 118836273 [PLA2G4], 118838979 [PLA2G4]).
- ADCY1 group activates 3',5'-Cyclic AMP.
- 3',5'-Cyclic AMP activates PRKACA/PRKACB/118838058 [PKA] and PLA2G4E group.
- PRKACA/PRKACB/118838058 [PKA] indirectly induces expression of STAR, 118828459 [CYP17A] and HSD3B2.
- INS activates INSR.
- IGF1 activates IGF1R.
- CGA/FSHB activates FSHR.
- FSHR activates GNAS.
- PRKACA/PRKACB/118838058 [PKA] indirectly induces expression of 118829296 [CYP19A], HSD17B2 and HSD17B1/HSD17B7.

[Genes]
- HSD17B1 (118845675): 17beta-estradiol 17-dehydrogenase [K00044; EC 1.1.1.62]
- HSD3B2 (118856490): 3beta-hydroxy-Delta5-steroid dehydrogenase / steroid Delta-isomerase [K00070; EC 1.1.1.145, 5.3.3.1]
- ALOX5 (118828798): arachidonate 5-lipoxygenase [K00461; EC 1.13.11.34]
- 118828459: steroid 17alpha-monooxygenase / 17alpha-hydroxyprogesterone deacetylase [K00512; EC 1.14.14.19, 1.14.14.32]
- FSHR (118844476): follicle stimulating hormone receptor [K04247]
- LHCGR (118844228): lutropin-choriogonadotropic hormone receptor [K04248]
- 118838058: protein kinase A [K04345; EC 2.7.11.11]
- PRKACA (118847966): protein kinase A [K04345; EC 2.7.11.11]
- PRKACB (118848983): protein kinase A [K04345; EC 2.7.11.11]
- INS (118852918): insulin [K04526]
- INSR (118849075): insulin receptor [K04527; EC 2.7.10.1]
- GNAS (118840956): guanine nucleotide-binding protein G(s) subunit alpha [K04632]
- IGF1R (118828007): insulin-like growth factor 1 receptor [K05087; EC 2.7.10.1]
- FSHB (118852580): follitropin subunit beta [K05250]
- IGF1 (118849915): insulin-like growth factor 1 [K05459]
- BMP15 (118832931): bone morphogenetic protein 15 [K05498]
- 118828075: cytochrome P450 family 1 subfamily A1 [K07408; EC 1.14.14.1]
- 118828076: cytochrome P450 family 1 subfamily A1 [K07408; EC 1.14.14.1]
- 118840815: cytochrome P450 family 1 subfamily B1 [K07410; EC 1.14.14.1]
- 118829296: aromatase [K07434; EC 1.14.14.14]
- ADCY1 (118831094): adenylate cyclase type 1 [K08041; EC 4.6.1.1]
- 118838251: adenylate cyclase 2 [K08042; EC 4.6.1.1]
- ADCY3 (118841840): adenylate cyclase type 3 [K08043; EC 4.6.1.1]
- ADCY4 (118830153): adenylate cyclase type 4 [K08044; EC 4.6.1.1]
- ADCY5 (118837516): adenylate cyclase type 5 [K08045; EC 4.6.1.1]
- ADCY6 (118850104): adenylate cyclase type 6 isoform X1 [K08046; EC 4.6.1.1]
- ADCY7 (118844654): adenylate cyclase type 7 [K08047; EC 4.6.1.1]
- ADCY8 (118854947): adenylate cyclase type 8 [K08048; EC 4.6.1.1]
- ADCY9 (118830945): adenylate cyclase type 9 isoform X1 [K08049; EC 4.6.1.1]
- 118839746: lutropin subunit beta [K08521]
- CGA (118858572): glycoprotein hormones alpha chain [K08522]
- PTGS2 (118846778): prostaglandin-endoperoxide synthase 2 [K11987; EC 1.14.99.1]
- LDLR (118843539): low-density lipoprotein receptor [K12473]
- HSD17B2 (118844485): 17beta-estradiol 17-dehydrogenase / 3alpha(17beta)-hydroxysteroid dehydrogenase (NAD+) [K13368; EC 1.1.1.62, 1.1.1.239]
- HSD17B7 (118848375): 17beta-estradiol 17-dehydrogenase / 3beta-hydroxysteroid 3-dehydrogenase [K13373; EC 1.1.1.62, 1.1.1.270]
- SCARB1 (118850240): scavenger receptor class B, member 1 [K13885]
- PLA2G4E (118829281): cytosolic phospholipase A2 [K16342; EC 3.1.1.4]
- PLA2G4F (118829366): cytosolic phospholipase A2 [K16342; EC 3.1.1.4]
- 118829823: cytosolic phospholipase A2 [K16342; EC 3.1.1.4]
- PLA2G4D (118829825): cytosolic phospholipase A2 [K16342; EC 3.1.1.4]
- 118836273: cytosolic phospholipase A2 [K16342; EC 3.1.1.4]
- 118838979: cytosolic phospholipase A2 [K16342; EC 3.1.1.4]
- PLA2G4A (118845388): cytosolic phospholipase A2 [K16342; EC 3.1.1.4]
- BMP6 (118834749): bone morphogenetic protein 6 [K16620]
- STAR (118844690): steroidogenic acute regulatory protein, mitochondrial [K16931]

Name of this pathway: Ovarian steroidogenesis - Trichosurus vulpecula (common brushtail)
KEGG pathway tvp04913
Class: Organismal Systems > Endocrine system
